Clusters of the STRING functional association network
Organism: Pan troglodytes
Each line gives the genes, then the name.

TSNAXIP1, CFAP65, DNAH10, EFCAB6, FBXO36 -> Mixed, incl. Translin-associated factor X-interacting N-terminus, and DJBP, EF-hand domain
CNN3, GAS2, CATIP, RASL10A, DARS2, ZBTB37, GAS2L1, CNN2, CNN2-2, ENSPTRP00000073936, GAS2L2, CK820_G0051333, GAS2L3 -> Calponin/LIMCH1, and GAR domain
CNN3, GAS2, DARS2, ZBTB37, ENSPTRP00000073936 -> Mixed, incl. aspartyl-tRNA aminoacylation, and Growth-Arrest-Specific Protein 2 Domain
MTUS2, MAPRE3, CLIP2, CKAP5, TMSB10, MAPRE1, PHLDB2, ENSPTRP00000059866, MACF1, CAMSAP2, CLASP2, CLASP1, ENSPTRP00000077107, MAPRE2, FAIM, MAP7D1, MAP7, CLASRP, SLAIN2 -> Mixed, incl. Microtubule plus-end binding, and MAP7 (E-MAP-115) family
MAPRE3, CLIP2, CKAP5, MAPRE1, PHLDB2, ENSPTRP00000059866, MACF1, CLASP2, ENSPTRP00000077107, MAPRE2, CLASRP, SLAIN2 -> Microtubule plus-end binding, and Suppressor of white apricot
MAPRE3, CKAP5, MAPRE1, ENSPTRP00000077107, MAPRE2, SLAIN2 -> Microtubule-associated protein RP/EB, and SLAIN motif-containing family
ABT1, RRP36, NOM1, UTP25, ENSPTRP00000078392 -> Mixed, incl. Small-subunit processome assembly, and Hair follicle maturation
ALLC, MTUS1, ARMC3, ELMOD2, PCNX1, PMFBP1 -> Mixed, incl. Protein Pecanex, and Cellular amide catabolic process
ACTRT3, LRRC34, LRRIQ4, LOC738574, DLEC1, SAXO2, ENSPTRP00000078533, ENSPTRP00000081536, CFAP57, LRRC31, ZNF474 -> Mostly uncharacterized, incl. Stabilizer of axonemal microtubules 1/2, and Zinc finger C2HC domain-containing protein
LOC738574, DLEC1, SAXO2, ENSPTRP00000078533, ENSPTRP00000081536 -> Mixed, incl. Stabilizer of axonemal microtubules 1/2, and Protein K27-linked ubiquitination
TNNI1, CSRP3, MYBPC3, ACTC1, MYLPF, MYH13, MYH1, MYH2, MYH1-2, TCAP, MYL12B, TTN, MYL1, MYL9, MYL3, TNNC1, MYH15, SMIM20, TPM4, TPM1, MYL4, DNAAF3, TNNI3, TNNC2, ENSPTRP00000062109, TNNT1, MYH11, MYL12A, ENSPTRP00000064617, MYH14, MYBPC2, TNNI2, ENSPTRP00000067815, ENSPTRP00000069052, MYH10, TPM2, MYH7B, TNNT2, MYH3, TNNT3, CK820_G0026206, RBM20, MYH9, MYL2, MYH7, TPM3, MYH6, MYL6, MYLK, LOC460237, MYL5, LOC468314 -> Striated Muscle Contraction, and Myosin II complex
TNNI1, CSRP3, MYBPC3, ACTC1, MYLPF, MYH13, MYH1, MYH2, MYH1-2, TCAP, MYL12B, TTN, MYL1, MYL9, MYL3, TNNC1, MYH15, TPM1, MYL4, TNNI3, TNNC2, TNNT1, MYH11, MYL12A, ENSPTRP00000064617, MYH14, MYBPC2, TNNI2, ENSPTRP00000069052, MYH10, MYH7B, TNNT2, MYH3, TNNT3, RBM20, MYH9, MYL2, MYH7, TPM3, MYH6, MYL6, MYLK, LOC460237, MYL5, LOC468314 -> Myosin II complex, and Troponin complex
TNNI1, CSRP3, MYBPC3, ACTC1, MYLPF, MYH2, MYH1-2, TCAP, TTN, MYL1, MYL3, TNNC1, TPM1, MYL4, TNNI3, TNNC2, TNNT1, MYBPC2, TNNI2, TNNT2, MYH3, TNNT3, RBM20, MYL2, MYH7, TPM3, MYH6, LOC460237 -> Striated Muscle Contraction
TNNI1, ACTC1, MYLPF, MYH2, MYH1-2, MYL1, MYL3, TNNC1, TPM1, MYL4, TNNI3, TNNC2, TNNT1, TNNI2, TNNT2, MYH3, TNNT3, MYL2, MYH7, TPM3, MYH6, LOC460237 -> Striated Muscle Contraction
TNNI1, MYLPF, MYH2, MYH1-2, MYL1, MYL3, MYL4, TNNC2, TNNT1, TNNI2, MYH3, TNNT3, MYL2, MYH7, MYH6 -> Muscle myosin complex, and Troponin complex
MYL3, MYL4, MYL2, MYH7, MYH6 -> Myosin II heavy chain binding, and Regulation of slow-twitch skeletal muscle fiber contraction
TNNI1, MYLPF, TNNC2, TNNT1, TNNI2, TNNT3 -> Troponin complex
ACTC1, TNNC1, TPM1, TNNI3, TNNT2, TPM3 -> Cardiac Troponin complex, and Muscle thin filament tropomyosin
CSRP3, MYBPC3, TCAP, TTN, RBM20 -> Sarcomerogenesis, and Regulation of actin filament severing
MYH13, MYH1, MYL12B, MYL9, MYH15, MYH11, MYL12A, ENSPTRP00000064617, MYH14, ENSPTRP00000069052, MYH10, MYH7B, MYH9, MYL6, MYLK, MYL5, LOC468314 -> Myosin II complex
MYL12B, MYL9, MYH11, MYL12A, ENSPTRP00000064617, MYH14, ENSPTRP00000069052, MYH10, MYH9, MYL6, LOC468314 -> Sema4D induced cell migration and growth-cone collapse
MYL12B, MYL9, MYH10, MYH9, MYL6 -> Myosin II filament, and DJBP, EF-hand domain
TMOD4, MYOZ1, NRAP, MYOZ2, MYOM2, CKMT2, MYPN, FLNC, MYOT, MYH4, MB, OBSCN, SPEGNB, NEB, ACTN2, ACTN3 -> Mixed, incl. FATZ binding, and Nebulin-like
TMOD4, MYOZ1, NRAP, MYPN, FLNC, MYOT, OBSCN, SPEGNB, NEB, ACTN2, ACTN3 -> Mixed, incl. Nebulin-like, and FATZ binding
MYOZ1, FLNC, MYOT, ACTN2, ACTN3 -> FATZ binding, and Regulation of fast-twitch skeletal muscle fiber contraction
NOB1, TSR1, PNO1, FAM207A, DIMT1, RIOK1, RIOK2, BYSL, LTV1, BUD23-2, RIOK3 -> Preribosome, small subunit precursor, and Methyltransferase involved in Williams-Beuren syndrome
MYOZ2, MYOM2, CKMT2, MYH4, MB -> Mixed, incl. Myozenin, and Intracellular oxygen transport
LMOD1, TAGLN, ACTG2, ENSPTRP00000085289, CNN1 -> Calponin repeat, and Myosin light chain kinase activity
NOB1, TSR1, RIOK2, BYSL, LTV1 -> Preribosome, small subunit precursor
HPCA, LRRC7, CALML5, NRGN, CACNA1C, MYO1A, FKBP3, CACNA1H, EFCAB3, CALM3, CIB4, MYLK2, CAMKV, GAP43, ANKRD33B, OSGIN2, CALB1, S100G-2, CALML6, CACNA1I, CALML4, ENSPTRP00000063671, CALML3, PPP3CB, CACNA1G, PPP3CA, CABP1, PNCK, EFCAB13, CALB2, CABP4, CAMK2B, PPP3CC, PVALB, DECR1, CAMK2A, CALM1, SDF4, S100G, ENSPTRP00000087352, NFATC3, RCAN1, MYO1H, CAMK2D, NFATC4, MYO1C, PNCK-2, NOS1, ENSPTRP00000092155, CAMK2G -> Mixed, incl. Calmodulin-dependent protein kinase activity, and calcineurin-NFAT signaling cascade
LRRC7, CALML5, NRGN, CACNA1C, MYO1A, FKBP3, CACNA1H, EFCAB3, CALM3, CIB4, MYLK2, CAMKV, GAP43, CALML6, CACNA1I, CALML4, ENSPTRP00000063671, CALML3, PPP3CB, CACNA1G, PPP3CA, PNCK, EFCAB13, CAMK2B, PPP3CC, CAMK2A, CALM1, ENSPTRP00000087352, NFATC3, RCAN1, MYO1H, CAMK2D, NFATC4, MYO1C, PNCK-2, NOS1, ENSPTRP00000092155, CAMK2G -> Mixed, incl. Calmodulin-dependent protein kinase activity, and calcineurin-NFAT signaling cascade
LRRC7, CALML5, NRGN, CACNA1C, MYO1A, CACNA1H, CALM3, CIB4, MYLK2, GAP43, CALML6, CACNA1I, CALML4, ENSPTRP00000063671, CALML3, PPP3CB, CACNA1G, PPP3CA, CAMK2B, PPP3CC, CAMK2A, CALM1, NFATC3, RCAN1, CAMK2D, NFATC4, MYO1C, NOS1, CAMK2G -> Mixed, incl. calcineurin-NFAT signaling cascade, and Calcium- and calmodulin-dependent protein kinase complex
LRRC7, CALML5, NRGN, CACNA1C, CACNA1H, CALM3, MYLK2, GAP43, CALML6, CACNA1I, CALML4, ENSPTRP00000063671, CALML3, CACNA1G, PPP3CA, CAMK2B, CAMK2A, CAMK2D, NOS1, CAMK2G -> Mixed, incl. Calcium- and calmodulin-dependent protein kinase complex, and Low voltage-gated calcium channel activity
CALML5, CACNA1C, CACNA1H, CALM3, MYLK2, CALML6, CACNA1I, CALML3, CACNA1G, PPP3CA, NOS1 -> Low voltage-gated calcium channel activity, and Phototransduction
CALML5, CACNA1C, CALM3, MYLK2, CALML6, PPP3CA -> Mixed, incl. Positive regulation of cardiac muscle adaptation, and Voltage-gated calcium channel activity involved in AV node cell action potential
CACNA1H, CACNA1I, CALML3, CACNA1G, NOS1 -> Low voltage-gated calcium channel activity, and Retrograde trans-synaptic signaling by soluble gas
ENSPTRP00000063671, CAMK2B, CAMK2A, CAMK2D, CAMK2G -> Calcium- and calmodulin-dependent protein kinase complex
PPP3CB, PPP3CC, NFATC3, RCAN1, NFATC4 -> calcineurin-NFAT signaling cascade
FKBP3, EFCAB3, PNCK, EFCAB13, MYO1H, ENSPTRP00000092155 -> Mixed, incl. FKBP3, basic tilted helix bundle domain, and DJBP, EF-hand domain
CALB1, S100G-2, CALB2, PVALB, SDF4 -> Calcium ion binding involved in regulation of cytosolic calcium ion concentration, and Inhibitory chemical synaptic transmission
